AGORA2 Aeromonas veronii AVNIH1: Nucleotide salvage pathway
Organism: Aeromonas veronii AVNIH1
4 reactions and 4 genes.

1. Adenine Phosphoribosyltransferase, EC 2.4.2.7, 2.4.2.8
   Adenine + 5-Phospho-alpha-D-ribose 1-diphosphate => AMP + Diphosphate  (cytosol)
   Genes: Aeromonas_veronii_AVNIH1__.RAST.CDS.590

2. Guanine Phosphoribosyltransferase, EC 2.4.2.22, 2.4.2.7, 2.4.2.8
   Guanine + 5-Phospho-alpha-D-ribose 1-diphosphate => GMP + Diphosphate  (cytosol)
   Genes: Aeromonas_veronii_AVNIH1__.RAST.CDS.3358 or Aeromonas_veronii_AVNIH1__.RAST.CDS.1807

3. Hypoxanthine Phosphoribosyltransferase (Hypoxanthine), EC 2.4.2.8
   Hypoxanthine + 5-Phospho-alpha-D-ribose 1-diphosphate => IMP + Diphosphate  (cytosol)
   Genes: Aeromonas_veronii_AVNIH1__.RAST.CDS.3358

4. uracil phosphoribosyltransferase, EC 2.4.2.9
   5-Phospho-alpha-D-ribose 1-diphosphate + uracil => Diphosphate + UMP  (cytosol)
   Genes: unknown gene and Aeromonas_veronii_AVNIH1__.RAST.CDS.1024